Organism: Lotus japonicus
Source: MapMan bin assignment (PLAZA 5.0)

Genes assigned to this bin (1):
- Lj3g0021836

MapMan bin: Vesicle trafficking > post-Golgi trafficking > vesicle tethering > RAB-GTPase membrane association > RAB-GDI displacement factor (GDF) activities > H-class Rab-GDF protein
Identifier: 22.3.4.4.3.3
Parent bin: Vesicle trafficking > post-Golgi trafficking > vesicle tethering > RAB-GTPase membrane association > RAB-GDI displacement factor (GDF) activities
